Organism: Saccharothrix syringae. Proteins placed by automatic annotation (unreviewed entries).

Other members. Genes: EKG83_19205 (A0A1X9WEQ1), EKG83_15250 (A0A5Q0GX66), EKG83_20870 (A0A5Q0GZZ2), EKG83_31035 (A0A5Q0H4Q7)

Pathway: hopanoid biosynthesis (secondary metabolite biosynthesis) in Saccharothrix syringae.
